Organism: Rattus norvegicus (translated from human by orthology)
Evidence: text mining, prediction, high-throughput screens or automatic expansion of pathway diagrams; not curated as such by hand

Text-mined or predicted regulation:
- Transcription factors without a cited paper, each regulates transcription of [this gene product]: A0A8I5ZMQ8, Egr1, Ets1, Fos, Foxp1, Gata3, Hnf4a, Mitf, Tfap2c [PAZAR, DoRothEA confidence D]; E2f4 [ARACNe-GTEx, PAZAR, DoRothEA confidence D]; Foxa1 [ENCODE-proximal, PAZAR, DoRothEA confidence D]; Mbd3, Nfyb, Relb, Sox9 [ReMap, DoRothEA confidence D]; Nfya [HOCOMOCO, ReMap, DoRothEA confidence C]

Target: Vps37c
Identifier: B5DFF4